A KEGG organism pathway
Organism: Parvimonas micra (Prokaryotes > Bacteria > other Bacillota > Parvimonas)
Derived from the reference map by orthology, which does not show that the pathway is active here.

[Reaction sequence 1]
1) D-Fructose 6-phosphate => D-Glucosamine 6-phosphate. L-Glutamine + D-Fructose 6-phosphate <=> L-Glutamate + D-Glucosamine 6-phosphate (R00768, EC 2.6.1.16). Catalysed by glutamine---fructose-6-phosphate transaminase (isomerizing): NW74_06520.
2) D-Glucosamine 6-phosphate <=> alpha-D-Glucosamine 1-phosphate. alpha-D-Glucosamine 1-phosphate <=> D-Glucosamine 6-phosphate (R02060, EC 5.4.2.10). Catalysed by phosphoglucosamine mutase: NW74_02035.
3) alpha-D-Glucosamine 1-phosphate => N-Acetyl-alpha-D-glucosamine 1-phosphate. Acetyl-CoA + alpha-D-Glucosamine 1-phosphate <=> CoA + N-Acetyl-alpha-D-glucosamine 1-phosphate (R05332, EC 2.3.1.157). Catalysed by bifunctional UDP-N-acetylglucosamine pyrophosphorylase / glucosamine-1-phosphate N-acetyltransferase: glmU (NW74_04555).
4) N-Acetyl-alpha-D-glucosamine 1-phosphate => UDP-N-acetyl-alpha-D-glucosamine. UTP + N-Acetyl-alpha-D-glucosamine 1-phosphate <=> Diphosphate + UDP-N-acetyl-alpha-D-glucosamine (R00416, EC 2.7.7.23). Catalysed by bifunctional UDP-N-acetylglucosamine pyrophosphorylase / glucosamine-1-phosphate N-acetyltransferase: glmU.
5) UDP-N-acetyl-alpha-D-glucosamine => UDP-N-acetyl-3-(1-carboxyvinyl)-D-glucosamine. Phosphoenolpyruvate + UDP-N-acetyl-alpha-D-glucosamine <=> UDP-N-acetyl-3-(1-carboxyvinyl)-D-glucosamine + Orthophosphate (R00660, EC 2.5.1.7). Catalysed by UDP-N-acetylglucosamine 1-carboxyvinyltransferase: NW74_05145.
6) UDP-N-acetyl-3-(1-carboxyvinyl)-D-glucosamine => UDP-N-acetylmuramate. UDP-N-acetylmuramate + NAD+ <=> UDP-N-acetyl-3-(1-carboxyvinyl)-D-glucosamine + NADH + H+ (R03191, EC 1.3.1.98). Catalysed by UDP-N-acetylmuramate dehydrogenase: NW74_02615. Alternatively: UDP-N-acetylmuramate + NADP+ <=> UDP-N-acetyl-3-(1-carboxyvinyl)-D-glucosamine + NADPH + H+ (R03192, EC 1.3.1.98). Catalysed by UDP-N-acetylmuramate dehydrogenase: NW74_02615.

[Reaction sequence 2 (genes listed for only part of it)]
1) alpha-D-Glucose => alpha-D-Glucose 6-phosphate. Reaction R01786 or R02189. No gene is listed for this step.
2) alpha-D-Glucose 6-phosphate <=> D-Glucose 1-phosphate. D-Glucose 1-phosphate <=> alpha-D-Glucose 6-phosphate (R00959, EC 5.4.2.2). Catalysed by phosphoglucomutase: NW74_05100.
3) D-Glucose 1-phosphate <=> UDP-glucose. UTP + D-Glucose 1-phosphate <=> Diphosphate + UDP-glucose (R00289, EC 2.7.7.9). Catalysed by UTP--glucose-1-phosphate uridylyltransferase: NW74_07560.

[Further reactions]
- UDP-glucose <=> UDP-alpha-D-galactose (R00291, EC 5.1.3.2). Catalysed by UDP-glucose 4-epimerase: NW74_02175.
- alpha-D-Glucose 6-phosphate <=> beta-D-Fructose 6-phosphate (R02740, EC 5.3.1.9). Catalysed by glucose-6-phosphate isomerase: NW74_01760.
- alpha-D-Glucose 6-phosphate <=> D-Fructose 6-phosphate (R13199, EC 5.3.1.9). Catalysed by glucose-6-phosphate isomerase: NW74_01760.

The pathway described above: Amino sugar and nucleotide sugar metabolism - Parvimonas micra
KEGG pathway pmic00520
Class: Metabolism > Glycan biosynthesis and metabolism

[Modules complete in this genome]
- UDP-GlcNAc biosynthesis, prokaryotes, Fru-6P => UDP-GlcNAc (M00909)
- UDP-MurNAc biosynthesis, Fru-6P => UDP-MurNAc (M00995)
